One subsystem of Gut microbiome atlas model msp_0737, a genome-scale metabolic model of unclassified Clostridiales Family XIII. Incertae Sedis (metagenomic species pangenome msp_0737): 3 reactions.
The model file names no subsystems; reactions are grouped by the subsystem or pathway that their identifiers have in BiGG, VMH, KEGG or MetaCyc, so a group may be only a fragment of its pathway.

- L-threo-3-Methylaspartate <=> L-Glutamate in the cytosol. L-threo-3-Methylaspartate carboxy-aminomethylmutase (EC 5.4.99.1), no gene assigned.
- Succinyl-CoA + Itaconate <=> Succinate + Itaconyl-CoA in the cytosol. Succinyl-CoA:citramalate CoA-transferase (EC 2.8.3.7), no gene assigned.
- L-threo-3-Methylaspartate <=> NH3 + Mesaconate in the cytosol. L-threo-3-Methylaspartate ammonia-lyase (EC 4.3.1.2), no gene assigned.

Subsystem: C5-Branched dibasic acid metabolism